MapMan bin: Protein biosynthesis > aminoacyl-tRNA synthetase activities > phenylalanine-tRNA ligase
Species: Solanum lycopersicum
Database: MapMan bin assignment (MapMan store resource 539)
Identifier: 17.2.15
Parent bin: Protein biosynthesis > aminoacyl-tRNA synthetase activities

Genes assigned to this bin (1):
- Solyc05g056260
